Ascorbate and aldarate metabolism - Flammeovirga kamogawensis
KEGG pathway fka00053
Organism: Flammeovirga kamogawensis (Prokaryotes > Bacteria > Bacteroidota > Flammeovirga)
Genes are placed on KEGG's reference pathway by orthology. The organism may not use every step.
Class: Metabolism > Carbohydrate metabolism

Reactions:
UDP-glucose => UDP-glucuronate. UDP-glucose + H2O + 2 NAD+ <=> UDP-glucuronate + 2 NADH + 2 H+ (R00286, EC 1.1.1.22). Catalysed by UDPglucose 6-dehydrogenase: KM029_11535.
D-Glucuronate <=> L-Gulonate. L-Gulonate + NADP+ <=> D-Glucuronate + NADPH + H+ (R01481, EC 1.1.1.2). Catalysed by alcohol dehydrogenase (NADP+): KM029_07435.
D-Glucuronolactone <=> D-Glucarate. D-Glucuronolactone + NAD+ + 2 H2O <=> D-Glucarate + NADH + H+ (R02957, EC 1.2.1.3). Catalysed by aldehyde dehydrogenase (NAD+): KM029_12610.
2,5-Dioxopentanoate <=> 2-Oxoglutarate. 2,5-Dioxopentanoate + NADP+ + H2O <=> 2-Oxoglutarate + NADPH + H+ (R00264, EC 1.2.1.3). Catalysed by aldehyde dehydrogenase (NAD+): KM029_12610.
D-Galactaro-1,4-lactone <=> 5-Dehydro-4-deoxy-D-glucarate (R10847, EC 5.5.1.27). Catalysed by D-galactarolactone cycloisomerase: KM029_22790, KM029_26030.
